Guanine degradation in Oceanites oceanicus

Class: Purine metabolism. Proteins placed by automatic annotation (unreviewed entries).

Sub-pathway: xanthine from guanine
Step 1 of 1: guanine deaminase (EC 3.5.4.3). Genes: Gda (OCEOCE_R08531, A0A7K8UCP1)
  guanine + H2O + H(+) = xanthine + NH4(+) [RHEA:14665]
